Phosphatidylethanolamine biosynthesis in Shimia litoralis

Class: Phospholipid metabolism. Proteins placed by automatic annotation (unreviewed entries).

Sub-pathway: phosphatidylethanolamine from CDP-diacylglycerol
Step 2 of 2: phosphatidylserine decarboxylase (EC 4.1.1.65). Genes: psd (FAP39_01205, A0A4V6F2A2)
  a 1,2-diacyl-sn-glycero-3-phospho-L-serine + H(+) = a 1,2-diacyl-sn-glycero-3-phosphoethanolamine + CO2 [RHEA:20828]
